Organism: Amblyomma triste. Proteins placed by automatic annotation (unreviewed entries).

Member: tRNA (guanine(46)-N(7))-methyltransferase (EC 2.1.1.33). Genes: A0A023GFU5, A0A023GJK9
  guanosine(46) in tRNA + S-adenosyl-L-methionine = N(7)-methylguanosine(46) in tRNA + S-adenosyl-L-homocysteine [RHEA:42708]

Pathway: N(7)-methylguanine-tRNA biosynthesis (trna modification) in Amblyomma triste.
